Organism: Actinomyces bowdenii. Proteins placed by automatic annotation (unreviewed entries).

Sub-pathway: CDP-diacylglycerol from sn-glycerol 3-phosphate
Step 3 of 3: phosphatidate cytidylyltransferase (EC 2.7.7.41). Genes: EII10_04540 (A0A3P1V746)
  a 1,2-diacyl-sn-glycero-3-phosphate + CTP + H(+) = a CDP-1,2-diacyl-sn-glycerol + diphosphate [RHEA:16229]

Pathway: CDP-diacylglycerol biosynthesis (phospholipid metabolism) in Actinomyces bowdenii.
